DNA replication - Bacteroides zhangwenhongii
KEGG pathway bza03030
Organism: Bacteroides zhangwenhongii (Prokaryotes > Bacteria > Bacteroidota > Bacteroides)
The steps and any description are KEGG's general ones. This genome's genes are matched to them by orthology.
Only part of this genome's gene assignments is listed here.
Class: Genetic Information Processing > Replication and repair

A complex network of interacting proteins and enzymes is required for DNA replication. Generally, DNA replication follows a multistep enzymatic pathway. At the DNA replication fork, a DNA helicase (DnaB or MCM complex) precedes the DNA synthetic machinery and unwinds the duplex parental DNA in cooperation with the SSB or RPA. On the leading strand, replication occurs continuously in a 5 to 3 direction, whereas on the lagging strand, DNA replication occurs discontinuously by synthesis and joining of short Okazaki fragments. In prokaryotes, the leading strand replication apparatus consists of a DNA polymerase (pol III core), a sliding clamp (beta), and a clamp loader (gamma delta complex). The DNA primase (DnaG) is needed to form RNA primers. Normally, during replication of the lagging-strand DNA template, an RNA primer is removed either by an RNase H or by the 5 to 3 exonuclease activity of DNA pol I, and the DNA ligase joins the Okazaki fragments. In eukaryotes, three DNA polymerases (alpha, delta, and epsilon) have been identified. DNA primase forms a permanent complex with DNA polymerase alpha. PCNA and RFC function as a clamp and a clamp loader. FEN 1 and RNase H1 remove the RNA from the Okazaki fragments and DNA ligase I joins the DNA.

## Genes
  ligA (ACNOHN_17450): DNA ligase (NAD+) [K01972; EC 6.5.1.2]
  dnaB (ACNOHN_15700): replicative DNA helicase [K02314; EC 5.6.2.3]
  dnaB (ACNOHN_18145): replicative DNA helicase [K02314; EC 5.6.2.3]
  polA (ACNOHN_04100): DNA polymerase I [K02335; EC 2.7.7.7]
  dnaN (ACNOHN_14530): DNA polymerase III subunit beta [K02338; EC 2.7.7.7]
  ACNOHN_01545: ATP-binding protein [K02341; EC 2.7.7.7]
